A KEGG organism pathway
Organism: Propionibacterium acidifaciens (Prokaryotes > Bacteria > Actinomycetota > Propionibacterium)
Genes are placed on KEGG's reference pathway by orthology. The organism may not use every step.

Reactions:
  Acetyl-CoA <=> Acetoacetyl-CoA. 2 Acetyl-CoA <=> CoA + Acetoacetyl-CoA (R00238, EC 2.3.1.9). Catalysed by acetyl-CoA C-acetyltransferase: EGX94_06185.
  Succinate <=> Fumarate. Quinone + Succinate <=> Hydroquinone + Fumarate (R02164, EC 1.3.5.1). Catalysed by succinate dehydrogenase flavoprotein subunit: EGX94_12045; succinate dehydrogenase iron-sulfur subunit: EGX94_12050; succinate dehydrogenase cytochrome b subunit: EGX94_12040.
  Pyruvate => Acetyl-CoA. Acetyl-CoA + Formate <=> CoA + Pyruvate (R00212, EC 2.3.1.54). Catalysed by formate C-acetyltransferase: EGX94_08990.
  Pyruvate => (S)-2-Acetolactate. (S)-2-Acetolactate + CO2 <=> 2 Pyruvate (R00226, EC 2.2.1.6). Catalysed by acetolactate synthase I/II/III large subunit: EGX94_01740; acetolactate synthase I/III small subunit: ilvN (EGX94_01735).
  (S)-2-Acetolactate => (R)-Acetoin. (S)-2-Acetolactate <=> (R)-Acetoin + CO2 (R02948, EC 4.1.1.5). Catalysed by acetolactate decarboxylase: budA (EGX94_12690).
  Pyruvate => Acetyl-CoA. 2 Reduced ferredoxin + Acetyl-CoA + CO2 + 2 H+ <=> 2 Oxidized ferredoxin + Pyruvate + CoA (R01196, EC 1.2.7.1, 1.2.7.11). Catalysed by 2-oxoglutarate/2-oxoacid ferredoxin oxidoreductase subunit alpha: EGX94_09315; 2-oxoglutarate/2-oxoacid ferredoxin oxidoreductase subunit beta: EGX94_09310; pyruvate-ferredoxin/flavodoxin oxidoreductase: nifJ (EGX94_05840), nifJ (EGX94_10690).
  Succinyl-CoA <=> Succinate. Succinyl-CoA + Acetate <=> Acetyl-CoA + Succinate (R10343, EC 2.8.3.18). Catalysed by succinyl-CoA:acetate CoA-transferase: EGX94_05300.

Compounds on the reference map, across all species:
Pyruvate; Acetyl-CoA; L-Glutamate; 2-Oxoglutarate; Succinate; Succinyl-CoA; Fumarate; Methanol; Butanoyl-CoA; Acetoacetate; Acetone; Succinate semialdehyde; Butanoic acid; Acetoacetyl-CoA; 4-Aminobutanoate; (S)-3-Hydroxy-3-methylglutaryl-CoA; (R)-Malate; Diacetyl; (R)-Acetoin; Crotonoyl-CoA; 4-Hydroxybutanoic acid; (R)-3-Hydroxybutanoate; (S)-3-Hydroxybutanoyl-CoA; Maleic acid; Butanal; (S)-Acetoin; Propan-2-ol; Vinylacetyl-CoA; Glutaconyl-1-CoA; Butanoylphosphate; 2-Hydroxyglutarate; (R,R)-Butane-2,3-diol; (S,S)-Butane-2,3-diol; 2-Hydroxyglutaryl-CoA; (R)-3-Hydroxybutanoyl-CoA; (R)-3-((R)-3-Hydroxybutanoyloxy)butanoate; (S)-2-Acetolactate; 1-Butanol; Poly-beta-hydroxybutyrate; 3-Butynoate; 3-Butyn-1-al; 3-Butyn-1-ol; 4-Hydroxybutyryl-CoA; Methyl acetate; meso-2,3-Butanediol; Propane; Butane

The pathway described above: Butanoate metabolism - Propionibacterium acidifaciens
KEGG pathway pacd00650
Class: Metabolism > Carbohydrate metabolism

Related pathways:
  Glycolysis / Gluconeogenesis; Citrate cycle (TCA cycle); Alanine, aspartate and glutamate metabolism; Arginine and proline metabolism; Pyruvate metabolism; Vitamin B6 metabolism; Biosynthesis of type II polyketide backbone
